Purine nucleoside salvage in Compostibacillus humi

Class: Purine metabolism. Proteins placed by automatic annotation (unreviewed entries).

Member: purine-nucleoside phosphorylase (EC 2.4.2.1). Genes: GCM10010978_23540 (A0A8J2TQW2), GCM10010978_23530 (A0A8J2TTQ3)
  a purine D-ribonucleoside + phosphate = a purine nucleobase + alpha-D-ribose 1-phosphate [RHEA:19805]
Member: purine-nucleoside phosphorylase (EC 2.4.2.1). Genes: deoD (GCM10010978_02770, A0A8J2ZQI8)
  a purine 2'-deoxy-D-ribonucleoside + phosphate = a purine nucleobase + 2-deoxy-alpha-D-ribose 1-phosphate [RHEA:36431]
